Organism: Streptococcus intermedius B196. Proteins placed by automatic annotation (unreviewed entries).

Other members. Genes: SIR_0409 (T1ZCY3), scrB (SIR_1504, T1ZG86)

Pathway: sucrose metabolism (glycan biosynthesis) in Streptococcus intermedius B196.
